Organism: Sulfobacillus harzensis. Proteins placed by automatic annotation (unreviewed entries).

Sub-pathway: (S)-tetrahydrodipicolinate from L-aspartate
Step 1 of 4: aspartate kinase (EC 2.7.2.4). Genes: HIJ39_04800 (A0A7Y0L1P7), dapG (HIJ39_05720, A0A7Y0L4R9)
  L-aspartate + ATP = 4-phospho-L-aspartate + ADP [RHEA:23776]
Step 2 of 4: aspartate-semialdehyde dehydrogenase (EC 1.2.1.11). Genes: asd (HIJ39_05715, A0A7Y0L213)
  L-aspartate 4-semialdehyde + phosphate + NADP(+) = 4-phospho-L-aspartate + NADPH + H(+) [RHEA:24284]
Step 3 of 4: 4-hydroxy-tetrahydrodipicolinate synthase (EC 4.3.3.7). Genes: dapA (HIJ39_01980, A0A7Y0L173), dapA (HIJ39_05725, A0A7Y0L272)
  L-aspartate 4-semialdehyde + pyruvate = (2S,4S)-4-hydroxy-2,3,4,5-tetrahydrodipicolinate + H2O + H(+) [RHEA:34171]

Sub-pathway: DL-2,6-diaminopimelate from LL-2,6-diaminopimelate
Step 1 of 1: diaminopimelate epimerase (EC 5.1.1.7). Genes: dapF (HIJ39_08515, A0A7Y0L3G1)
  (2S,6S)-2,6-diaminopimelate = meso-2,6-diaminopimelate [RHEA:15393]

Sub-pathway: L-lysine from DL-2,6-diaminopimelate
Step 1 of 1: diaminopimelate decarboxylase (EC 4.1.1.20). Genes: lysA (HIJ39_08720, A0A7Y0L356)
  meso-2,6-diaminopimelate + H(+) = L-lysine + CO2 [RHEA:15101]

Pathway: L-lysine biosynthesis via DAP pathway (amino-acid biosynthesis) in Sulfobacillus harzensis.
